EMBL GEMs Methylocella silvestris BL2: Nucleotide Metabolism
Organism: Methylocella silvestris BL2
3 reactions and 3 genes.
The model file names no subsystems; reactions are grouped by the subsystem or pathway that their identifiers have in BiGG, VMH, KEGG or MetaCyc, so a group may be only a fragment of its pathway.

1. Adenylate kinase (Inorganic triphosphate), EC 2.7.4.3
   AMP + Inorganic triphosphate <-> ADP + Diphosphate  (cytosol)
   Genes: WP_012589601.1

2. CTP synthase  NH3, EC 6.3.4.2
   ATP + Ammonium + UTP -> ADP + CTP + 2 H+ + Phosphate  (cytosol)
   Genes: WP_012589552.1

3. 5-Methylcytosine aminohydrolase, EC 3.5.4.1
   H+ + H2O + 5-Methylcytosine <-> Ammonium + Thymine  (cytosol)
   Genes: WP_049768201.1